2-deoxy-D-ribose 1-phosphate degradation in Nocardia terpenica

Class: Carbohydrate degradation. Proteins placed by automatic annotation (unreviewed entries).

Sub-pathway: D-glyceraldehyde 3-phosphate and acetaldehyde from 2-deoxy-alpha-D-ribose 1-phosphate
Step 2 of 2: deoxyribose-phosphate aldolase (EC 4.1.2.4). Genes: deoC (AWN90_40700, A0A164JYQ5)
  2-deoxy-D-ribose 5-phosphate = D-glyceraldehyde 3-phosphate + acetaldehyde [RHEA:12821]
